MapMan bin: Lipid metabolism > fatty acid biosynthesis > plastidial fatty acid synthase (ptFAS) system > hydroxyacyl-ACP dehydratase (ptHD)
Species: Coffea canephora
Database: MapMan bin assignment (PLAZA 5.0)
Identifier: 5.1.4.3
Parent bin: Lipid metabolism > fatty acid biosynthesis > plastidial fatty acid synthase (ptFAS) system

Genes assigned to this bin (1):
- Cc02_g21710
